Organism: Streptococcus equi subsp. equi 4047. Proteins placed by automatic annotation (unreviewed entries).

Sub-pathway: GMP from guanine
Step 1 of 1: hypoxanthine phosphoribosyltransferase (EC 2.4.2.8). Genes: SEQ_0014 (C0M916)
  GMP + diphosphate = guanine + 5-phospho-alpha-D-ribose 1-diphosphate [RHEA:25424]
  IMP + diphosphate = hypoxanthine + 5-phospho-alpha-D-ribose 1-diphosphate [RHEA:17973]

Pathway: GMP biosynthesis via salvage pathway (purine metabolism) in Streptococcus equi subsp. equi 4047.
